5-phospho-alpha-D-ribose 1-diphosphate biosynthesis in Mycobacteroides chelonae

Class: Metabolic intermediate biosynthesis. Proteins placed by automatic annotation (unreviewed entries).

Sub-pathway: 5-phospho-alpha-D-ribose 1-diphosphate from D-ribose 5-phosphate (route I)
Step 1 of 1: ribose-phosphate diphosphokinase (EC 2.7.6.1). Genes: prs (BKG84_06195, A0A1S1LUC5)
  D-ribose 5-phosphate + ATP = 5-phospho-alpha-D-ribose 1-diphosphate + AMP + H(+) [RHEA:15609]
